Protein biosynthesis > organelle machinery > mitochondrial ribosome > small ribosomal subunit proteome > component mtRPS6
Actinidia chinensis, MapMan bin assignment (PLAZA 5.0)

Identifier: 17.7.1.2.5
Parent bin: Protein biosynthesis > organelle machinery > mitochondrial ribosome > small ribosomal subunit proteome

Genes assigned to this bin (2):
- Actinidia03956
- Actinidia37787
